EMBL GEMs Stappia stellulata DSM 5886, a genome-scale metabolic model of Stappia stellulata DSM 5886: subsystems with one or two reactions
The model file names no subsystems; reactions are grouped by the subsystem or pathway that their identifiers have in BiGG, VMH, KEGG or MetaCyc, so a group may be only a fragment of its pathway.

Benzoate degradation
- CoA + 3-Oxoadipyl-CoA → Acetyl-CoA + Succinyl-CoA in the cytosol. 3-oxoadipyl-CoA thiolase (EC 2.3.1.174), encoded by WP_029057099.1 or WP_029057629.1 or WP_029057939.1.

Carbohydrate Metabolism
- (S)-2-Acetolactate + H+ → CO2 + R Acetoin in the cytosol. Acetolactate decarboxylase (EC 4.1.1.5), no gene assigned.

Propanoate metabolism
- ATP + CoA + Propionate (n-C3:0) → AMP + Propanoyl-CoA + Diphosphate in the cytosol. Acetyl-CoA synthase (propionate) (EC 6.2.1.17), encoded by WP_029057780.1 or WP_029058037.1 or WP_029059428.1 or WP_029060002.1.
- CoA + NAD+ + (S)-Methylmalonate semialdehyde → CO2 + NADH + Propanoyl-CoA in the cytosol. (S)-Methylmalonate semialdehyde:NAD+ oxidoreductase (CoA-propanoylating) (EC 1.2.1.27), encoded by WP_029058264.1.

Thiamine metabolism
- 5-amino-1-(5-phospho-D-ribosyl)imidazole + 2 H+ → 4-Amino-5-hydroxymethyl-2-methylpyrimidine + Glycolaldehyde + Phosphate in the cytosol. 4 amino 5 hydroxymethyl 2 methylpyrimidine synthetase, no gene assigned.

Purine metabolism (De novo)
- 5-amino-1-(5-phospho-D-ribosyl)imidazole + ATP + CO2 + H2O → 5-amino-1-(5-phospho-D-ribosyl)imidazole-4-carboxylate + ADP + 2 H+ + Phosphate in the cytosol. Phosphoribosylaminoimidazole carboxylase  ATP dependent, encoded by WP_029059433.1 and WP_029059434.1.

IMP Biosynthesis
- 5-amino-1-(5-phospho-D-ribosyl)imidazole + CO2 ⇌ 5-amino-1-(5-phospho-D-ribosyl)imidazole-4-carboxylate + H+ in the cytosol. Phosphoribosylaminoimidazole carboxylase (EC 4.1.1.21), encoded by WP_029059433.1 and WP_029059434.1.

Amino Acid Metabolism
- L-Alanine + H2O + NAD+ → H+ + NADH + Ammonium + Pyruvate in the cytosol. L-alanine dehydrogenase (EC 1.4.1.1), encoded by WP_029058924.1.
- N2-Acetyl-L-ornithine + L-Glutamate ⇌ N-Acetyl-L-glutamate + Ornithine in the cytosol. Ornithine transacetylase (EC 2.3.1.35), encoded by WP_029058086.1 or WP_029058603.1.

Stickland Reaction
- 2-Oxoglutarate + D-Alanine ⇌ D-Glutamate + Pyruvate in the cytosol. D-alanine transaminase (EC 2.6.1.21), encoded by WP_029057054.1.

Redox Metabolism
- Hydrogen peroxide + Methanol → Formaldehyde + 2 H2O in the cytosol. Peroxidase (multiple substrates) (EC 1.11.1.7), encoded by WP_029059231.1.
- Formaldehyde + H2O + NAD+ → Formate + 2 H+ + NADH in the cytosol. Aldehyde dehydrogenase  formaldehyde  NAD (EC 1.2.1.46), encoded by WP_029059995.1.

Ubiquinone Biosynthesis
- 2-Demethylmenaquinone 8 + S-Adenosyl-L-methionine + H+ → S-Adenosyl-L-homocysteine + Menaquinol 8 in the cytosol. S-adenosylmethione:2-demthylmenaquinone methyltransferase (menaquinone 8), encoded by WP_029056926.1.

Alternate Carbon and Nitrogen source, Amines and Polyamines Metabolism
- Betaine aldehyde + H2O + NADP+ → Glycine betaine + 2 H+ + NADPH in the cytosol. Betaine-aldehyde dehydrogenase (EC 1.2.1.8), encoded by WP_029059995.1 or WP_029060086.1.
- H2O + Choline sulfate → Choline + H+ + Sulfate in the cytosol. CHOLINE-SULFATASE-RXN (EC 3.1.6.6), encoded by WP_084650001.1.

Starch and sucrose metabolism
- ATP + H2O + Cellobiose → ADP + D-Glucose 6-phosphate + D-Glucose + H+ in the cytosol. Beta-glucoside kinase, no gene assigned.
- H2O + Maltose → 2 D-Glucose in the cytosol. Alpha glucosidase (EC 3.2.1.20), encoded by WP_051242167.1.

Aromatic Compounds Degradation, Toluene Pathway
- O2 + Catechol → 2-Hydroxymuconate semialdehyde in the cytosol. Catechol 2 3 dioxygenase (EC 1.13.11.2), encoded by WP_029058168.1.
- H2O + 2-Hydroxymuconate semialdehyde → Formate + 2 H+ + 2-Oxopent-4-enoate in the cytosol. 2 hydroxymuconic semi aldehyde (EC 3.7.1.9), encoded by WP_029058609.1.

Other function
- Choline + FAD → Betaine aldehyde + FADH2 in the cytosol. Choline dehydrogenase  FAD dependent (EC 1.1.99.1), encoded by WP_029058196.1.

Membrane bioenergetics
- 2 H+ [cytosol] + 0.5 O2 [cytosol] + Menaquinol 7 [cytosol] → H2O [cytosol] + 2 H+ [extracellular space] + Menaquinone 7 [cytosol]. Menaquinol oxidase  71 protons, no gene assigned.
- H+ + NADH + Menaquinone 7 → NAD+ + Menaquinol 7 in the cytosol. NADH dehydrogenase  Menaquinone 7  no proton, encoded by WP_029056930.1.

Folate biosynthesis
- Dihydroneopterin → Glycolaldehyde + 2 Amino 4 hydroxy 6 hydroxymethyl 7 8 dihydropteridine in the cytosol. Dihydroneopterin aldolase, encoded by WP_029057553.1.
- 4-Aminobenzoate + 2 Amino 4 hydroxy 6 hydroxymethyl 7 8 dihydropteridine → Dihydropteroate + H2O in the cytosol. Dihydropteroate synthase, encoded by WP_037546321.1.

Phenylacetyl-CoA pathway
- CoA + 2 H2O + 1,2-Dihydroxy-1,2-dihydrophenylacetyl-CoA → (3S)-3-Hydroxyadipyl-CoA + Acetyl-CoA + H+ + H2 in the cytosol. 1,2-Dihydroxy-1,2-dihydrophenylacetyl-CoA Hydratase/Isomerase/Ketothiolase complex, encoded by (WP_029057099.1 and WP_029057303.1 and WP_029058741.1) or (WP_029057303.1 and WP_029057629.1 and WP_029057900.1).

Riboflavin metabolism
- GTP + 3 H2O → Formate + 2 H+ + Diphosphate + 2 5 Diamino 6 hydroxy 4 5 phosphoribosylamino pyrimidine in the cytosol. GTP cyclohydrolase II, encoded by WP_029060136.1 or WP_084649975.1.
- H+ + H2O + 2 5 Diamino 6 hydroxy 4 5 phosphoribosylamino pyrimidine → 5-Amino-6-(5'-phosphoribosylamino)uracil + Ammonium in the cytosol. Diaminohydroxyphosphoribosylaminopyrimidine deaminase, encoded by WP_037544967.1 or WP_084650006.1.

Methane metabolism
- Formate + NAD+ → CO2 + NADH in the cytosol. Formate dehydrogenase (EC 1.2.1.2), encoded by WP_029056787.1 and WP_029057223.1.

One carbon pool by folate
- 5,6,7,8-Tetrahydrofolate + S Aminomethyldihydrolipoylprotein → 5,10-Methylenetetrahydrofolate + Ammonium + Dihydrolipolprotein in the cytosol. Glycine cleavage complex (EC 2.1.2.10), encoded by WP_029056932.1 or (WP_029056932.1 and WP_029060202.1).

Membrane Metabolism
- 5 L Glutamyl L alanine → L-Alanine + 5-Oxoproline in the cytosol. GGLUCT2, no gene assigned.

Glyoxylate Metabolism
- Glyoxylate + H+ + NADH → Glycolate + NAD+ in the cytosol. Glycolate dehydrogenase (NAD) (EC 1.1.1.79), encoded by WP_029057425.1 or WP_029058135.1 or WP_029058352.1.
- Glyoxylate + H+ + NADPH → Glycolate + NADP+ in the cytosol. Glycolate dehydrogenase (NADP) (EC 1.1.1.79), encoded by WP_029058135.1 or WP_029058352.1.

Calvin cycle/Pentose phosphate pathway
- (R)-S-Lactoylglutathione ⇌ Reduced glutathione + Methylglyoxal in the cytosol. Glyoxalase I; Ni-dependent (EC 4.4.1.5), encoded by WP_084649856.1.

Glutathione metabolism
- 2 Reduced glutathione + Hydrogen peroxide → Oxidized glutathione + 2 H2O in the cytosol. Glutathione peridoxase (EC 1.11.1.9), encoded by WP_051242290.1.
- ATP + 2 H2O + 5-Oxoproline → ADP + L-Glutamate + H+ + Phosphate in the cytosol. 5-Oxoproline amidohydrolase (ATP-hydrolysing) (ir) (EC 3.5.2.9), encoded by WP_029058995.1 or WP_037545211.1.

Citrate cycle (TCA cycle)
- Isocitrate + NAD+ ⇌ 2-Oxoglutarate + CO2 + NADH in the cytosol. Isocitrate dehydrogenase (NAD) (EC 1.1.1.41), encoded by WP_037545183.1.

Channel-type facilitator
- Potassium [cytosol] + H+ [extracellular space] → H+ [cytosol] + Potassium [extracellular space]. Potassium transport out via proton antiport, encoded by WP_029059849.1 or WP_029059850.1 or WP_029059852.1 or WP_029059853.1 or WP_029059854.1 or WP_029059855.1.

Fructose and mannose metabolism
- GTP + H+ + D-Mannose 1-phosphate → GDP-D-mannose + Diphosphate in the cytosol. Mannose 1 phosphate guanylyltransferase (EC 2.7.7.13), encoded by WP_029057722.1.
- NAD+ + D-Sorbitol → D-Fructose + H+ + NADH in the cytosol. D sorbitol dehydrogenase  D fructose producing (EC 1.1.1.15), encoded by WP_029058004.1.

Mannan Metabolism
- H2O + Mannotriose (beta-1,4) → D-Mannose + Mannobiose (beta-1,4) in the cytosol. Mannase, encoded by WP_029057633.1.
- H2O + Mannobiose (beta-1,4) → 2 D-Mannose in the cytosol. Mannase, encoded by WP_029057633.1.

Photosynthesis
- H+ + NADPH + 0.5 O2 → H2O + NADP+ in the cytosol. Mehler reaction (EC 1.6.3.2), encoded by WP_029058069.1.

Inositol phosphate metabolism
- D-Glucose 6-phosphate → 1D-myo-Inositol 1-phosphate in the cytosol. Myo Inositol 1 phosphate synthase (EC 5.5.1.4), encoded by WP_029059788.1 or WP_037546973.1.

1 2 Propanediol Catabolism
- CoA + NAD+ + Propanal ⇌ H+ + NADH + Propanoyl-CoA in the cytosol. Methylmalonate-semialdehyde dehydrogenase (propanol) (EC 1.2.1.87), encoded by WP_029059734.1.

Inositol Metabolism
- CoA + Malonate semialdehyde + NAD+ → Acetyl-CoA + CO2 + NADH in the cytosol. Methylmalonate-semialdehyde dehydrogenase (malonic semialdehyde) (EC 1.2.1.27), encoded by WP_029058264.1 or WP_029059734.1.

Energy Metabolism
- 3 H+ [cytosol] + NADH [cytosol] + Ubiquinone [cytosol] → NAD+ [cytosol] + 2 H+ [extracellular space] + Ubiquinol [cytosol]. NADH dehydrogenase, encoded by WP_029059897.1.

Other
- H+ + Ammonia ⇌ Ammonium in the cytosol. Ammomnium proton dissociation, spontaneous (no gene).

Biomass and maintenance functions
- ATP + H2O → ADP + H+ + Phosphate in the cytosol. Nucleoside-triphosphatase (ATP) (EC 3.6.4.9), encoded by WP_029057827.1 or WP_029059396.1.
- ATP + H2O → ADP + H+ + Phosphate in the cytosol. ATP maintenance requirement (EC 3.6.1.15, 3.6.1.3, 3.6.1.5), spontaneous (no gene).

Photorespiration/Glyoxylate Degredation
- H+ + Oxalate → CO2 + Formate in the cytosol. Oxalate decarboxylase (EC 4.1.1.2), encoded by WP_029057687.1.

Gluconeogenesis
- H+ + Pyruvate + Lipoamide → CO2 + S-Acetyldihydrolipoamide in the cytosol. Pyruvate dehydrogenase (lipoamide) (EC 1.2.4.1), encoded by WP_029057068.1.
- CoA + S-Acetyldihydrolipoamide ⇌ Acetyl-CoA + Dihydrolipoamide in the cytosol. Pyruvate dehydrogenase (dihydrolipoamide) reversible (EC 2.3.1.12), encoded by WP_051241586.1.

Respiration
- ATP + Diphosphate → ADP + Inorganic triphosphate in the cytosol. Polyphosphate kinase, encoded by WP_029057217.1 or WP_029058219.1.
- ATP + Phosphate → ADP + Diphosphate in the cytosol. Polyphosphate kinase, encoded by WP_029058219.1.

Vitamin B6 metabolism
- O2 + Pyridoxine → Hydrogen peroxide + Pyridoxal in the cytosol. Pyridoxine oxidase (EC 1.4.3.5), encoded by WP_084649926.1.

Alternate Carbon source
- H2O + Raffinose → D-Fructose + Melibiose in the periplasm. Raffinose hydrolase (EC 3.2.1.26), no gene assigned.

Pentose and glucuronate interconversions
- H+ [extracellular space] + Ribitol [extracellular space] → H+ [cytosol] + Ribitol [cytosol]. Ribitol transport in via proton symporter, no gene assigned.
- NAD+ + Ribitol ⇌ H+ + NADH + D-Ribulose in the cytosol. Ribitol dehydrogenase (EC 1.1.1.56), encoded by WP_029057235.1.

Secondary transporters
- H+ [extracellular space] + D-Sorbitol [extracellular space] → H+ [cytosol] + D-Sorbitol [cytosol]. D sorbitol transport in via proton symport, encoded by WP_029059692.1.

Alanine, aspartate and glutamate metabolism
- Pyruvate + L-Serine ⇌ L-Alanine + Hydroxypyruvate in the cytosol. Serine-pyruvate aminotransferase (EC 2.6.1.51), encoded by WP_029058207.1.

Oxidoreduction of electron transfer metabolites
- H+ + NADPH + Succinyl-CoA ⇌ CoA + NADP+ + Succinic semialdehyde in the cytosol. Succinyl-coA reductase (NADPH) (EC 1.2.1.76), encoded by WP_029059660.1.

SUCC transport
- ATP [cytosol] + H2O [cytosol] + Succinate [extracellular space] → ADP [cytosol] + H+ [cytosol] + Phosphate [cytosol] + Succinate [cytosol]. Succinate transport via ABC system, encoded by WP_029057891.1.

SUC transport
- ATP [cytosol] + H2O [cytosol] + Sucrose [extracellular space] → ADP [cytosol] + H+ [cytosol] + Phosphate [cytosol] + Sucrose [cytosol]. Sucrose transport in via ABC transport, no gene assigned.

Sulfur metabolism
- 5 H+ + 3 NADPH + Sulfite → 3 H2O + Hydrogen sulfide + 3 NADP+ in the cytosol. Sulfite reductase (NADPH2) (EC 1.8.1.2), encoded by WP_029057600.1 and WP_029058449.1.

Cofactor and Prosthetic Group Metabolism
- Hydrogen peroxide + Reduced thioredoxin → 2 H2O + Oxidized thioredoxin in the cytosol. Hydrogen peroxide reductase (thioredoxin) (EC 1.11.1.16), encoded by WP_029057400.1 and WP_029057720.1.

ATP-driven transport
- ATP [cytosol] + H2O [cytosol] + L-Threonine [extracellular space] → ADP [cytosol] + H+ [cytosol] + Phosphate [cytosol] + L-Threonine [cytosol]. L-threonine transport via ABC system, encoded by WP_029057684.1 and WP_029058421.1 and WP_029059477.1 and WP_051241537.1 and WP_051241747.1.

Tryptophan metabolism
- 2-Oxoglutarate + L-Tryptophan ⇌ L-Glutamate + Indolepyruvate in the cytosol. Tryptophan transaminase (EC 2.6.1.27), encoded by WP_029059214.1 or WP_029059496.1 or WP_051242956.1.

UREA CYCLE
- 2 H+ + H2O + Urea → CO2 + 2 Ammonium in the cytosol. Urease (EC 3.5.1.5), encoded by (WP_029058050.1 and WP_029058051.1 and WP_029058053.1) or (WP_029058050.1 and WP_029058051.1 and WP_029058053.1 and WP_029058055.1 and WP_029058056.1 and WP_029058057.1 and WP_051242018.1).

Transport, ABC system
- ATP [cytosol] + H2O [cytosol] + Urea [periplasm] → ADP [cytosol] + H+ [cytosol] + Phosphate [cytosol] + Urea [cytosol]. Urea transport via ABC system (periplasm), encoded by WP_029058420.1 and WP_029059350.1 and WP_029059352.1 and WP_029059353.1 and WP_051242524.1.